# Degradation of flavonoids - Kineococcus radiotolerans
KEGG pathway kra00946
Organism: Kineococcus radiotolerans (Prokaryotes > Bacteria > Actinomycetota > Kineococcus)
Projected from a reference pathway through KEGG orthologs, so not all of it need apply to this organism.
Class: Metabolism > Biosynthesis of other secondary metabolites

Reactions
- Daidzin => Daidzein. Daidzin + H2O <=> Daidzein + beta-D-Glucose (R13051, EC 3.2.1.21). Catalysed by beta-glucosidase: Krad_0408, Krad_2530, Krad_2741, Krad_3436; beta-glucosidase: Krad_2526, Krad_3961.
- Genistin => Genistein. Genistin + H2O <=> Genistein + beta-D-Glucose (R13052, EC 3.2.1.21). Catalysed by beta-glucosidase: Krad_0408, Krad_2530, Krad_2741, Krad_3436; beta-glucosidase: Krad_2526, Krad_3961.
- Rutin => Isoquercitrin. Rutin + H2O <=> Isoquercitrin + beta-L-Rhamnose (R13063, EC 3.2.1.40). Catalysed by alpha-L-rhamnosidase: Krad_0118, Krad_0119, Krad_2533.
- Isoquercitrin => Quercetin. Isoquercitrin + H2O <=> Quercetin + beta-D-Glucose (R13065, EC 3.2.1.21). Catalysed by beta-glucosidase: Krad_0408, Krad_2530, Krad_2741, Krad_3436; beta-glucosidase: Krad_2526, Krad_3961.
- Naringin => Naringenin 7-O-beta-D-glucoside. Naringin + H2O <=> Naringenin 7-O-beta-D-glucoside + beta-L-Rhamnose (R13064, EC 3.2.1.40). Catalysed by alpha-L-rhamnosidase: Krad_0118, Krad_0119, Krad_2533.
- Naringenin 7-O-beta-D-glucoside => Naringenin. Naringenin 7-O-beta-D-glucoside + H2O <=> Naringenin + beta-D-Glucose (R13081, EC 3.2.1.21). Catalysed by beta-glucosidase: Krad_0408, Krad_2530, Krad_2741, Krad_3436; beta-glucosidase: Krad_2526, Krad_3961.
